CTP biosynthesis via de novo pathway in Aequorivita viscosa

Class: Pyrimidine metabolism. Proteins placed by automatic annotation (unreviewed entries).

Sub-pathway: UDP from UMP (UMPK route)
Step 1 of 1: UMP kinase (EC 2.7.4.22). Genes: pyrH (SAMN04487908_11185, A0A1M6HGS8)
  UMP + ATP = UDP + ADP [RHEA:24400]

Sub-pathway: CTP from UDP
Step 2 of 2: CTP synthase (glutamine hydrolyzing) (EC 6.3.4.2). Genes: pyrG (SAMN04487908_11439, A0A1M6IGQ9)
  UTP + L-glutamine + ATP + H2O = CTP + L-glutamate + ADP + phosphate + 2 H(+) [RHEA:26426]
  L-glutamine + H2O = L-glutamate + NH4(+) [RHEA:15889]
  UTP + NH4(+) + ATP = CTP + ADP + phosphate + 2 H(+) [RHEA:16597]
